Organism: Calamus simplicifolius
Source: MapMan bin assignment (PLAZA 5.0)

Synthetase (1):
CALSI_Maker00045685

Bifunctional dehydrogenase and cyclohydrolase (4):
CALSI_Maker00004830, CALSI_Maker00050853, CALSI_Maker00030384, CALSI_Maker00040608

Synthetase (1):
CALSI_Maker00021723

Reductase (3):
CALSI_Maker00039495, CALSI_Maker00042012, CALSI_Maker00047834

Cycloligase (1):
CALSI_Maker00025881

MapMan bin: Coenzyme metabolism > tetrahydrofolate metabolism > tetrahydrofolate (THF) interconversions
Identifier: 7.5.7
Parent bin: Coenzyme metabolism > tetrahydrofolate metabolism
Child terms with annotated genes: Coenzyme metabolism > tetrahydrofolate metabolism > tetrahydrofolate (THF) interconversions > 10-formyl-THF synthetase (1); Coenzyme metabolism > tetrahydrofolate metabolism > tetrahydrofolate (THF) interconversions > bifunctional 5,10-methylene-THF dehydrogenase and 5,10-methenyl-THF cyclohydrolase (4); Coenzyme metabolism > tetrahydrofolate metabolism > tetrahydrofolate (THF) interconversions > 5,10-methenyl-THF synthetase (1); Coenzyme metabolism > tetrahydrofolate metabolism > tetrahydrofolate (THF) interconversions > 5,10-methylene-THF reductase (3); Coenzyme metabolism > tetrahydrofolate metabolism > tetrahydrofolate (THF) interconversions > 5-formyl-THF cycloligase (1)
